Pathway: Fatty acid biosynthesis - Anaplasma ovis
KEGG pathway aoh00061
Organism: Anaplasma ovis (Prokaryotes > Bacteria > Alphaproteobacteria > Anaplasma)
Projected from a reference pathway through KEGG orthologs, so not all of it need apply to this organism.
Class: Metabolism > Lipid metabolism

## Fatty acid biosynthesis, elongation (module M00083, complete in this genome)
1. Acetyl-[acyl-carrier protein] + Malonyl-[acyl-carrier protein] => Acetoacetyl-[acp]. Acetyl-[acyl-carrier protein] + Malonyl-[acyl-carrier protein] <=> Acetoacetyl-[acp] + CO2 + Acyl-carrier protein (R04355, EC 2.3.1.179). Catalysed by 3-oxoacyl-[acyl-carrier-protein] synthase II: fabF (AOV_01105).
2. Acetoacetyl-[acp] <=> (3R)-3-Hydroxybutanoyl-[acyl-carrier protein]. (3R)-3-Hydroxybutanoyl-[acyl-carrier protein] + NADP+ <=> Acetoacetyl-[acp] + NADPH + H+ (R04533, EC 1.1.1.100). Catalysed by 3-oxoacyl-[acyl-carrier protein] reductase: AOV_02045.
3. (3R)-3-Hydroxybutanoyl-[acyl-carrier protein] <=> But-2-enoyl-[acyl-carrier protein]. (3R)-3-Hydroxybutanoyl-[acyl-carrier protein] <=> But-2-enoyl-[acyl-carrier protein] + H2O (R04428, EC 4.2.1.59). Catalysed by 3-hydroxyacyl-[acyl-carrier-protein] dehydratase: AOV_04115.
4. But-2-enoyl-[acyl-carrier protein] <=> Butyryl-[acp]. Butyryl-[acp] + NAD+ <=> But-2-enoyl-[acyl-carrier protein] + NADH + H+ (R04429, EC 1.3.1.9). Catalysed by enoyl-[acyl-carrier protein] reductase I: AOV_01435; enoyl-[acyl-carrier protein] reductase II: AOV_00685. Alternatively: Butyryl-[acp] + NADP+ <=> But-2-enoyl-[acyl-carrier protein] + NADPH + H+ (R04430, EC 1.3.1.10). Catalysed by enoyl-[acyl-carrier protein] reductase I: AOV_01435.
5. Butyryl-[acp] + Malonyl-[acyl-carrier protein] => 3-Oxohexanoyl-[acp]. Butyryl-[acp] + Malonyl-[acyl-carrier protein] <=> 3-Oxohexanoyl-[acp] + CO2 + Acyl-carrier protein (R04952, EC 2.3.1.179). Catalysed by 3-oxoacyl-[acyl-carrier-protein] synthase II: fabF.
6. 3-Oxohexanoyl-[acp] <=> (3R)-3-Hydroxyhexanoyl-[acyl-carrier protein]. (3R)-3-Hydroxyhexanoyl-[acyl-carrier protein] + NADP+ <=> 3-Oxohexanoyl-[acp] + NADPH + H+ (R04953, EC 1.1.1.100). Catalysed by 3-oxoacyl-[acyl-carrier protein] reductase: AOV_02045.
7. (3R)-3-Hydroxyhexanoyl-[acyl-carrier protein] <=> trans-Hex-2-enoyl-[acp]. (3R)-3-Hydroxyhexanoyl-[acyl-carrier protein] <=> trans-Hex-2-enoyl-[acp] + H2O (R04954, EC 4.2.1.59). Catalysed by 3-hydroxyacyl-[acyl-carrier-protein] dehydratase: AOV_04115.
8. trans-Hex-2-enoyl-[acp] <=> Hexanoyl-[acp]. Hexanoyl-[acp] + NAD+ <=> trans-Hex-2-enoyl-[acp] + NADH + H+ (R04955, EC 1.3.1.9). Catalysed by enoyl-[acyl-carrier protein] reductase I: AOV_01435; enoyl-[acyl-carrier protein] reductase II: AOV_00685. Alternatively: Hexanoyl-[acp] + NADP+ <=> trans-Hex-2-enoyl-[acp] + NADPH + H+ (R04956, EC 1.3.1.10). Catalysed by enoyl-[acyl-carrier protein] reductase I: AOV_01435.
9. Hexanoyl-[acp] + Malonyl-[acyl-carrier protein] => 3-Oxooctanoyl-[acp]. Hexanoyl-[acp] + Malonyl-[acyl-carrier protein] <=> 3-Oxooctanoyl-[acp] + CO2 + Acyl-carrier protein (R04957, EC 2.3.1.179). Catalysed by 3-oxoacyl-[acyl-carrier-protein] synthase II: fabF.
10. 3-Oxooctanoyl-[acp] <=> (3R)-3-Hydroxyoctanoyl-[acyl-carrier protein]. (3R)-3-Hydroxyoctanoyl-[acyl-carrier protein] + NADP+ <=> 3-Oxooctanoyl-[acp] + NADPH + H+ (R04536, EC 1.1.1.100). Catalysed by 3-oxoacyl-[acyl-carrier protein] reductase: AOV_02045.
11. (3R)-3-Hydroxyoctanoyl-[acyl-carrier protein] <=> trans-Oct-2-enoyl-[acp]. (3R)-3-Hydroxyoctanoyl-[acyl-carrier protein] <=> trans-Oct-2-enoyl-[acp] + H2O (R04537, EC 4.2.1.59). Catalysed by 3-hydroxyacyl-[acyl-carrier-protein] dehydratase: AOV_04115.
12. trans-Oct-2-enoyl-[acp] <=> Octanoyl-[acp]. Octanoyl-[acp] + NAD+ <=> trans-Oct-2-enoyl-[acp] + NADH + H+ (R04958, EC 1.3.1.9). Catalysed by enoyl-[acyl-carrier protein] reductase I: AOV_01435; enoyl-[acyl-carrier protein] reductase II: AOV_00685. Alternatively: Octanoyl-[acp] + NADP+ <=> trans-Oct-2-enoyl-[acp] + NADPH + H+ (R04959, EC 1.3.1.10). Catalysed by enoyl-[acyl-carrier protein] reductase I: AOV_01435.
13. Octanoyl-[acp] + Malonyl-[acyl-carrier protein] => 3-Oxodecanoyl-[acp]. Octanoyl-[acp] + Malonyl-[acyl-carrier protein] <=> 3-Oxodecanoyl-[acp] + CO2 + Acyl-carrier protein (R04960, EC 2.3.1.179). Catalysed by 3-oxoacyl-[acyl-carrier-protein] synthase II: fabF.
14. 3-Oxodecanoyl-[acp] <=> (3R)-3-Hydroxydecanoyl-[acyl-carrier protein]. (3R)-3-Hydroxydecanoyl-[acyl-carrier protein] + NADP+ <=> 3-Oxodecanoyl-[acp] + NADPH (R04534, EC 1.1.1.100). Catalysed by 3-oxoacyl-[acyl-carrier protein] reductase: AOV_02045.
15. (3R)-3-Hydroxydecanoyl-[acyl-carrier protein] <=> trans-Dec-2-enoyl-[acp]. (3R)-3-Hydroxydecanoyl-[acyl-carrier protein] <=> trans-Dec-2-enoyl-[acp] + H2O (R04535, EC 4.2.1.59). Catalysed by 3-hydroxyacyl-[acyl-carrier-protein] dehydratase: AOV_04115.
16. trans-Dec-2-enoyl-[acp] <=> Decanoyl-[acp]. Decanoyl-[acp] + NAD+ <=> trans-Dec-2-enoyl-[acp] + NADH + H+ (R04961, EC 1.3.1.9). Catalysed by enoyl-[acyl-carrier protein] reductase I: AOV_01435; enoyl-[acyl-carrier protein] reductase II: AOV_00685. Alternatively: Decanoyl-[acp] + NADP+ <=> trans-Dec-2-enoyl-[acp] + NADPH + H+ (R04962, EC 1.3.1.10). Catalysed by enoyl-[acyl-carrier protein] reductase I: AOV_01435.
17. Decanoyl-[acp] + Malonyl-[acyl-carrier protein] => 3-Oxododecanoyl-[acp]. Decanoyl-[acp] + Malonyl-[acyl-carrier protein] <=> 3-Oxododecanoyl-[acp] + CO2 + Acyl-carrier protein (R04963, EC 2.3.1.179). Catalysed by 3-oxoacyl-[acyl-carrier-protein] synthase II: fabF.
18. 3-Oxododecanoyl-[acp] <=> (3R)-3-Hydroxydodecanoyl-[acyl-carrier protein]. (3R)-3-Hydroxydodecanoyl-[acyl-carrier protein] + NADP+ <=> 3-Oxododecanoyl-[acp] + NADPH + H+ (R04964, EC 1.1.1.100). Catalysed by 3-oxoacyl-[acyl-carrier protein] reductase: AOV_02045.
19. (3R)-3-Hydroxydodecanoyl-[acyl-carrier protein] <=> trans-Dodec-2-enoyl-[acp]. (3R)-3-Hydroxydodecanoyl-[acyl-carrier protein] <=> trans-Dodec-2-enoyl-[acp] + H2O (R04965, EC 4.2.1.59). Catalysed by 3-hydroxyacyl-[acyl-carrier-protein] dehydratase: AOV_04115.
20. trans-Dodec-2-enoyl-[acp] <=> Dodecanoyl-[acyl-carrier protein]. Dodecanoyl-[acyl-carrier protein] + NAD+ <=> trans-Dodec-2-enoyl-[acp] + NADH + H+ (R04724, EC 1.3.1.9). Catalysed by enoyl-[acyl-carrier protein] reductase I: AOV_01435; enoyl-[acyl-carrier protein] reductase II: AOV_00685. Alternatively: Dodecanoyl-[acyl-carrier protein] + NADP+ <=> trans-Dodec-2-enoyl-[acp] + NADPH + H+ (R04725, EC 1.3.1.10). Catalysed by enoyl-[acyl-carrier protein] reductase I: AOV_01435.
21. Dodecanoyl-[acyl-carrier protein] + Malonyl-[acyl-carrier protein] => 3-Oxotetradecanoyl-[acp]. Dodecanoyl-[acyl-carrier protein] + Malonyl-[acyl-carrier protein] <=> 3-Oxotetradecanoyl-[acp] + CO2 + Acyl-carrier protein (R04726, EC 2.3.1.179). Catalysed by 3-oxoacyl-[acyl-carrier-protein] synthase II: fabF.
22. 3-Oxotetradecanoyl-[acp] <=> (3R)-3-Hydroxytetradecanoyl-[acyl-carrier protein]. (3R)-3-Hydroxytetradecanoyl-[acyl-carrier protein] + NADP+ <=> 3-Oxotetradecanoyl-[acp] + NADPH + H+ (R04566, EC 1.1.1.100). Catalysed by 3-oxoacyl-[acyl-carrier protein] reductase: AOV_02045.
23. (3R)-3-Hydroxytetradecanoyl-[acyl-carrier protein] <=> trans-Tetradec-2-enoyl-[acp]. (3R)-3-Hydroxytetradecanoyl-[acyl-carrier protein] <=> trans-Tetradec-2-enoyl-[acp] + H2O (R04568, EC 4.2.1.59). Catalysed by 3-hydroxyacyl-[acyl-carrier-protein] dehydratase: AOV_04115.
24. trans-Tetradec-2-enoyl-[acp] <=> Tetradecanoyl-[acp]. Tetradecanoyl-[acp] + NAD+ <=> trans-Tetradec-2-enoyl-[acp] + NADH + H+ (R04966, EC 1.3.1.9). Catalysed by enoyl-[acyl-carrier protein] reductase I: AOV_01435; enoyl-[acyl-carrier protein] reductase II: AOV_00685. Alternatively: Tetradecanoyl-[acp] + NADP+ <=> trans-Tetradec-2-enoyl-[acp] + NADPH + H+ (R04967, EC 1.3.1.10). Catalysed by enoyl-[acyl-carrier protein] reductase I: AOV_01435.
25. Tetradecanoyl-[acp] + Malonyl-[acyl-carrier protein] => 3-Oxohexadecanoyl-[acp]. Tetradecanoyl-[acp] + Malonyl-[acyl-carrier protein] <=> 3-Oxohexadecanoyl-[acp] + CO2 + Acyl-carrier protein (R04968, EC 2.3.1.179). Catalysed by 3-oxoacyl-[acyl-carrier-protein] synthase II: fabF.
26. 3-Oxohexadecanoyl-[acp] <=> (3R)-3-Hydroxypalmitoyl-[acyl-carrier protein]. (3R)-3-Hydroxypalmitoyl-[acyl-carrier protein] + NADP+ <=> 3-Oxohexadecanoyl-[acp] + NADPH + H+ (R04543, EC 1.1.1.100). Catalysed by 3-oxoacyl-[acyl-carrier protein] reductase: AOV_02045.
27. (3R)-3-Hydroxypalmitoyl-[acyl-carrier protein] <=> trans-Hexadec-2-enoyl-[acp]. (3R)-3-Hydroxypalmitoyl-[acyl-carrier protein] <=> trans-Hexadec-2-enoyl-[acp] + H2O (R04544, EC 4.2.1.59). Catalysed by 3-hydroxyacyl-[acyl-carrier-protein] dehydratase: AOV_04115.
28. trans-Hexadec-2-enoyl-[acp] <=> Hexadecanoyl-[acp]. Hexadecanoyl-[acp] + NAD+ <=> trans-Hexadec-2-enoyl-[acp] + NADH + H+ (R04969, EC 1.3.1.9). Catalysed by enoyl-[acyl-carrier protein] reductase I: AOV_01435; enoyl-[acyl-carrier protein] reductase II: AOV_00685. Alternatively: Hexadecanoyl-[acp] + NADP+ <=> trans-Hexadec-2-enoyl-[acp] + NADPH + H+ (R04970, EC 1.3.1.10). Catalysed by enoyl-[acyl-carrier protein] reductase I: AOV_01435.

## Fatty acid biosynthesis, initiation (module M00082, partly present)
1. Acetyl-CoA <=> Malonyl-CoA. Reaction R00742. No gene is listed for this step.
2. Malonyl-CoA => Malonyl-[acyl-carrier protein]. Malonyl-CoA + Acyl-carrier protein <=> CoA + Malonyl-[acyl-carrier protein] (R01626, EC 2.3.1.39). Catalysed by [acyl-carrier-protein] S-malonyltransferase: fabD (AOV_00230).
3. From the substrate of step 1: Acetyl-CoA => Acetyl-[acyl-carrier protein]. Reaction R01624. No gene is listed for this step.
4. Acetyl-[acyl-carrier protein] + Malonyl-[acyl-carrier protein] => Acetoacetyl-[acp]. Reaction R04355 (fabF), as in step 1 of module M00083.
  Alternative to steps 3-4: Acetyl-CoA + Malonyl-[acyl-carrier protein] => Acetoacetyl-[acp]. Acetyl-CoA + Malonyl-[acyl-carrier protein] <=> Acetoacetyl-[acp] + CoA + CO2 (R10707, EC 2.3.1.180). Catalysed by 3-oxoacyl-[acyl-carrier-protein] synthase III: AOV_03135.

## Further reactions
  Acyl-[acyl-carrier protein] + Malonyl-[acyl-carrier protein] => 3-Oxoacyl-[acyl-carrier protein]. Acyl-[acyl-carrier protein] + Malonyl-[acyl-carrier protein] <=> 3-Oxoacyl-[acyl-carrier protein] + CO2 + Acyl-carrier protein (R02768, EC 2.3.1.179). Catalysed by 3-oxoacyl-[acyl-carrier-protein] synthase II: fabF.
  3-Oxoacyl-[acyl-carrier protein] <=> (3R)-3-Hydroxyacyl-[acyl-carrier protein]. (3R)-3-Hydroxyacyl-[acyl-carrier protein] + NADP+ <=> 3-Oxoacyl-[acyl-carrier protein] + NADPH + H+ (R02767, EC 1.1.1.100). Catalysed by 3-oxoacyl-[acyl-carrier protein] reductase: AOV_02045.
  (3R)-3-Hydroxyacyl-[acyl-carrier protein] <=> trans-2,3-Dehydroacyl-[acyl-carrier protein]. (3R)-3-Hydroxyacyl-[acyl-carrier protein] <=> trans-2,3-Dehydroacyl-[acyl-carrier protein] + H2O (R10208, EC 4.2.1.59). Catalysed by 3-hydroxyacyl-[acyl-carrier-protein] dehydratase: AOV_04115.
  trans-2,3-Dehydroacyl-[acyl-carrier protein] <=> Acyl-[acyl-carrier protein]. Acyl-[acyl-carrier protein] + NAD+ <=> trans-2,3-Dehydroacyl-[acyl-carrier protein] + NADH + H+ (R01403, EC 1.3.1.9). Catalysed by enoyl-[acyl-carrier protein] reductase I: AOV_01435; enoyl-[acyl-carrier protein] reductase II: AOV_00685.
  trans-2,3-Dehydroacyl-[acyl-carrier protein] <=> Acyl-[acyl-carrier protein]. Acyl-[acyl-carrier protein] + NADP+ <=> trans-2,3-Dehydroacyl-[acyl-carrier protein] + NADPH + H+ (R01404, EC 1.3.1.10). Catalysed by enoyl-[acyl-carrier protein] reductase I: AOV_01435.
  Hexadecanoyl-[acp] + Malonyl-[acyl-carrier protein] => 3-Oxostearoyl-[acp]. Hexadecanoyl-[acp] + Malonyl-[acyl-carrier protein] <=> 3-Oxostearoyl-[acp] + Acyl-carrier protein + CO2 (R07762, EC 2.3.1.179). Catalysed by 3-oxoacyl-[acyl-carrier-protein] synthase II: fabF.
  3-Oxostearoyl-[acp] <=> (3R)-3-Hydroxyoctadecanoyl-[acyl-carrier protein]. 3-Oxostearoyl-[acp] + NADPH + H+ <=> (3R)-3-Hydroxyoctadecanoyl-[acyl-carrier protein] + NADP+ (R07763, EC 1.1.1.100). Catalysed by 3-oxoacyl-[acyl-carrier protein] reductase: AOV_02045.
  (3R)-3-Hydroxyoctadecanoyl-[acyl-carrier protein] <=> (2E)-Octadecenoyl-[acp]. (3R)-3-Hydroxyoctadecanoyl-[acyl-carrier protein] <=> (2E)-Octadecenoyl-[acp] + H2O (R07764, EC 2.3.1.-, 4.2.1.-). Catalysed by 3-hydroxyacyl-[acyl-carrier-protein] dehydratase: AOV_04115.
  (2E)-Octadecenoyl-[acp] <=> Octadecanoyl-[acyl-carrier protein]. (2E)-Octadecenoyl-[acp] + NADH + H+ <=> Octadecanoyl-[acyl-carrier protein] + NAD+ (R07765, EC 1.3.1.9). Catalysed by enoyl-[acyl-carrier protein] reductase I: AOV_01435; enoyl-[acyl-carrier protein] reductase II: AOV_00685.

## Other genes on the map
  AOV_01110: acyl carrier protein [K02078]

## Modules complete in this genome
  Fatty acid biosynthesis, elongation (M00083)
